Organism: Maribellus comscasis WC007, genome GCF_009762775.1 (Bacteroidota); 4 of 5 orthologous groups of one pathway present.

- XapA, Purine nucleoside phosphorylase (COG0005; EC 2.4.2.1): GM418_RS12720 (WP_158866779.1, 251 aa), GM418_RS14990 (WP_158867698.1, 270 aa)
  (1) a purine D-ribonucleoside + phosphate = a purine nucleobase + alpha-D-ribose 1-phosphate. (2) a purine 2'-deoxy-D-ribonucleoside + phosphate = a purine nucleobase + 2-deoxy-alpha-D-ribose 1-phosphate
- Apt, Adenine/guanine phosphoribosyltransferases (COG0503; EC 2.4.2.7): GM418_RS11400 (WP_158866142.1, 172 aa)
  AMP + diphosphate = 5-phospho-alpha-D-ribose 1-diphosphate + adenine
- HptA, Hypoxanthine-guanine phosphoribosyltransferase (COG0634; EC 2.4.2.8): GM418_RS16015 (WP_158868083.1, 180 aa)
  IMP + diphosphate = hypoxanthine + 5-phospho-alpha-D-ribose 1-diphosphate
- Hpt1, Hypoxanthine phosphoribosyltransferase (COG2236; EC  2.4.2.8;EC 2.4.2.22): GM418_RS08530 (WP_158865086.1, 133 aa)
  IMP + diphosphate = hypoxanthine + 5-phospho-alpha-D-ribose 1-diphosphate; XMP + diphosphate = xanthine + 5-phospho-alpha-D-ribose 1-diphosphate
Not found in this genome: DeoD (COG0813)

Pathway or system: Purine salvage.
